Organism: Chlamydomonas reinhardtii
Source: MapMan bin assignment (MapMan 3, JGI v5.5)

Genes assigned to this bin (2):
- CHLRE_01g038800v5 (uncharacterized protein)
- CHLRE_17g711250v5 (uncharacterized protein)

Further genes annotated to more specific terms (1):
- CHLRE_12g549300v5 (uncharacterized protein)

MapMan bin: transport > major intrinsic proteins
Identifier: 34.19
Parent bin: transport
Child terms with annotated genes: transport > major intrinsic proteins > TIP;transport (1)
